D-alanine biosynthesis in Microlunatus antarcticus

Class: Amino-acid biosynthesis. Proteins placed by automatic annotation (unreviewed entries).

Sub-pathway: D-alanine from L-alanine
Step 1 of 1: alanine racemase (EC 5.1.1.1). Genes: FHX39_000531 (A0A7W5JSL7)
  L-alanine = D-alanine [RHEA:20249]
